pseudouridine degradation

Organism: Brassica oleracea var. capitata
Source: Boleracea_capitataCyc enzyme list, placed on PMN pathways by enzyme name (computationally predicted pathway/genome database)

Identifier: PWY-6019
Pathway class: Purine Nucleotide Degradation
Evidence in the reference record: computational

Summary (from the reference record of this pathway):
A bewildering number of post-transcriptional modifications are introduced into cellular RNAs by different enzymes [PMID 12581659]. The most abundant post-transcriptional nucleobase modification in cellular RNAs is the isomerization of uridine to pseudouridine, which is carried out by the enzyme pseudouridine synthase in a reaction that does not require any cofactors. In pseudouridine uracil is bound to the to ribose through C5 rather than through N1 as is the case for uridine. The synthase severs the normal glycosidic C-N bond of uridine, flips the uracil moiety along its N3-C6 axis, and forms a glycosidic C-C bond with C5. Pseudouridine is one of few molecules that have a glycosidic C-C bond.

Pseudouridine synthases belong to four different families, which are represented in Escherichia coli by the truA, truB, rluA and rsuA. The only sequence element that is absolutely conserved among the four families of enzymes is a catalytic aspartic acid [PMID 9425056, 11720289, 10428788].

Pseudouridylation is found in organisms from all kingdoms. Mammalian rRNA contains about 100 pseudouridines per ribosome, and tRNAs contain an average of 3 - 4 pseudouridines. While many eukaryotes possess the ability to degrade pseudouridine, mammals appear to have lost this ability, and pseudouridine is excreted in their urine.

Pseudouridine has been shown to serve as a source of uracil for a strain of Escherichia coli that is deficient in pyrimidine synthesis [PMID 4882030]. It was shown that pseudouridine was first phosphorylated by a kinase to pseudouridine 5'-phosphate [PMID 4334133], followed by hydrolysis to D-ribose 5-phosphate and uracil [PMID 4912525]. The genes encoding these two enzymes have been discovered in Escherichia coli UTI89, a uropathogenic strain [PMID 18591240]. The genes were cloned, and the enzymes were purified and characterized, conforming the proposed function.

Similar genes were found in the genomes of many bacteria and almost all eukaryotes [PMID 18591240].

Reaction steps:
1. pseudouridine + ATP => H+ + pseudouridine 5'-phosphate + ADP (EC 2.7.1.83; PSEUDOURIDINE-KINASE-RXN)
   enzyme: pseudouridine kinase, encoded by Bol022009
2. H2O + pseudouridine 5'-phosphate => D-ribofuranose 5-phosphate + uracil (EC 4.2.1.70; RXN0-5398)
   enzyme: pseudouridine-5'-phosphate glycosidase, encoded by Bol010146, Bol015668

Genes (3): Bol022009, Bol010146, Bol015668
